Oxidative phosphorylation in Lyngbya aestuarii BL J

Class: Energy metabolism. Proteins placed by automatic annotation (unreviewed entries).

Member: cytochrome-c oxidase (EC 7.1.1.9). Genes: ctaD (M595_0713, U7QPZ6)
  4 Fe(II)-[cytochrome c] + O2 + 8 H(+)(in) = 4 Fe(III)-[cytochrome c] + 2 H2O + 4 H(+)(out) [RHEA:11436]
